Pathway: Oxidative phosphorylation - Ectopseudomonas khazarica
KEGG pathway pkh00190
Organism: Ectopseudomonas khazarica (Prokaryotes > Bacteria > other Gammaproteobacteria > Ectopseudomonas)
Projected from a reference pathway through KEGG orthologs, so not all of it need apply to this organism.
Only part of this genome's gene assignments is listed here.
Class: Metabolism > Energy metabolism

## Reactions
- Succinate + Quinone => Fumarate + Hydroquinone. Quinone + Succinate <=> Hydroquinone + Fumarate (R02164, EC 1.3.5.1). Catalysed by succinate dehydrogenase flavoprotein subunit: JLK41_11330; succinate dehydrogenase iron-sulfur subunit: JLK41_11335; succinate dehydrogenase cytochrome b subunit: sdhC (JLK41_11320); succinate dehydrogenase membrane anchor subunit: sdhD (JLK41_11325).
- Ubiquinone + NADH + H+ => Ubiquinol + NAD+. Ubiquinone + NADH + H+ + 4 H+ <=> Ubiquinol + NAD+ + 4 H+ (R11945, EC 7.1.1.2). Catalysed by NADH-quinone oxidoreductase subunit A: JLK41_11925; NADH-quinone oxidoreductase subunit B: JLK41_11920; NADH-quinone oxidoreductase subunit E: nuoE (JLK41_11910); NADH-quinone oxidoreductase subunit F: nuoF (JLK41_11905); NADH-quinone oxidoreductase subunit G: nuoG (JLK41_11900); NADH-quinone oxidoreductase subunit H: nuoH (JLK41_11895); NADH-quinone oxidoreductase subunit I: nuoI (JLK41_11890); NADH-quinone oxidoreductase subunit J: nuoJ (JLK41_11885); NADH-quinone oxidoreductase subunit K: nuoK (JLK41_11880); NADH-quinone oxidoreductase subunit L: nuoL (JLK41_11875); NADH-quinone oxidoreductase subunit M: nuoM (JLK41_11870); NADH-quinone oxidoreductase subunit N: nuoN (JLK41_11865); NADH-quinone oxidoreductase subunit C/D: nuoC (JLK41_11915).

## Other genes on the map
- ccoN (JLK41_10710): cytochrome-c oxidase, cbb3-type subunit I [K00404; EC 7.1.1.9]
- ccoN (JLK41_10730): cytochrome-c oxidase, cbb3-type subunit I [K00404; EC 7.1.1.9]
- ccoN (JLK41_17555): cytochrome-c oxidase, cbb3-type subunit I [K00404; EC 7.1.1.9]
- ccoO (JLK41_10705): cytochrome c oxidase cbb3-type subunit II [K00405]
- ccoO (JLK41_10725): cytochrome c oxidase cbb3-type subunit II [K00405]
- ccoP (JLK41_10695): cytochrome c oxidase cbb3-type subunit III [K00406]
- ccoP (JLK41_10715): cytochrome c oxidase cbb3-type subunit III [K00406]
- JLK41_10700: CcoQ/FixQ family Cbb3-type cytochrome c oxidase assembly chaperone [K00407]
- petA (JLK41_04730): ubiquinol-cytochrome c reductase iron-sulfur subunit [K00411; EC 7.1.1.8]
- cydX (JLK41_11110): cytochrome bd-I oxidase subunit CydX [K00424; EC 7.1.1.7]
- JLK41_03940: cytochrome ubiquinol oxidase subunit I [K00425; EC 7.1.1.7]
- JLK41_11120: cytochrome ubiquinol oxidase subunit I [K00425; EC 7.1.1.7]
- cydB (JLK41_03945): cytochrome d ubiquinol oxidase subunit II [K00426; EC 7.1.1.7]
- cydB (JLK41_11115): cytochrome d ubiquinol oxidase subunit II [K00426; EC 7.1.1.7]
- ppk1 (JLK41_01430): polyphosphate kinase 1 [K00937; EC 2.7.4.1]
- JLK41_06525: inorganic diphosphatase [K01507; EC 3.6.1.1]
- ppa (JLK41_21250): inorganic diphosphatase [K01507; EC 3.6.1.1]
- atpB (JLK41_25265): F-type H+-transporting ATPase subunit a [K02108]
- atpE (JLK41_25260): F-type H+-transporting ATPase subunit c [K02110]
- atpA (JLK41_25245): F0F1 ATP synthase subunit alpha [K02111; EC 7.1.2.2, 7.2.2.1]
- atpD (JLK41_25235): F0F1 ATP synthase subunit beta [K02112; EC 7.1.2.2, 7.2.2.1]
- atpG (JLK41_25240): F-type H+-transporting ATPase subunit gamma [K02115]
- JLK41_00595: protoheme IX farnesyltransferase [K02257; EC 2.5.1.141]
- cyoE (JLK41_07865): protoheme IX farnesyltransferase [K02257; EC 2.5.1.141]
- JLK41_00590: COX15/CtaA family protein [K02259; EC 1.17.99.9]
- ctaD (JLK41_00560): cytochrome c oxidase subunit I [K02274; EC 7.1.1.9]
- coxB (JLK41_00555): cytochrome c oxidase subunit II [K02275; EC 7.1.1.9]
- JLK41_00570: cytochrome c oxidase subunit 3 [K02276; EC 7.1.1.9]
- cyoA (JLK41_07845): ubiquinol oxidase subunit II [K02297; EC 7.1.1.3]
- cyoB (JLK41_07850): cytochrome o ubiquinol oxidase subunit I [K02298; EC 7.1.1.3]
- cyoC (JLK41_07855): cytochrome o ubiquinol oxidase subunit III [K02299]
- cyoD (JLK41_07860): cytochrome o ubiquinol oxidase subunit IV [K02300]
- JLK41_04070: NAD(P)/FAD-dependent oxidoreductase [K03885; EC 1.6.5.9]
- JLK41_13395: FAD-dependent oxidoreductase [K03885; EC 1.6.5.9]

## Modules complete in this genome
- Cytochrome c oxidase, cbb3-type (M00156)
- Cytochrome bd ubiquinol oxidase (M00153)
- NADH:quinone oxidoreductase, prokaryotes (M00144)
- Succinate dehydrogenase, prokaryotes (M00149)
- Cytochrome bc1 complex respiratory unit (M00151)
- Cytochrome c oxidase, prokaryotes (M00155)
- Cytochrome o ubiquinol oxidase (M00417)
- F-type ATPase, prokaryotes and chloroplasts (M00157)
